Pathway: holocarboxylase synthetase deficiency pathway
Species: Canis lupus familiaris
Database: Rat Genome Database Pathway Ontology annotations
Description: The neonatal form of multiple carboxylase deficiency due to defects in holocarboxylase synthetase, the enzyme catalyzing the covalent attachment of biotin to biotin-dependent carboxylases.
Identifier: PW:0002255
Synonyms: Biotin-(propionyl-CoA-carboxylase) ligase deficiency pathway; multiple carboxylase deficiency (neonatal onset) pathway
Parent terms: is a multiple carboxylase deficiency pathway
Evidence codes: ISO sequence orthology

Genes annotated directly (3):
- BTD (biotinidase): ISO from SMPDB
- SPCS1 (signal peptidase complex subunit 1): ISO from SMPDB
- HLCS (holocarboxylase synthetase): ISO from SMPDB
